Protein translocation > plasmodesmata intercellular trafficking > regulatory protein (MPB2C)
Lotus japonicus, MapMan bin assignment (MapMan store resource 543)

Identifier: 23.6.2
Parent bin: Protein translocation > plasmodesmata intercellular trafficking

Genes assigned to this bin (2):
- lotjagi1g1v0210000
- lotjagi4g1v0257100
